A KEGG organism pathway
Organism: Vagococcus lutrae (Prokaryotes > Bacteria > Bacilli > Vagococcus)
The steps and any description are KEGG's general ones. This genome's genes are matched to them by orthology.
Only part of this genome's gene assignments is listed here.

Genes:
  secA (M2919_00280): preprotein translocase subunit SecA [K03070; EC 7.4.2.8]
  secE (M2919_03910): preprotein translocase subunit SecE [K03073]
  secG (M2919_00055): preprotein translocase subunit SecG [K03075]
  secY (M2919_06835): preprotein translocase subunit SecY [K03076]
  ffh (M2919_01015): signal recognition particle subunit SRP54 [K03106; EC 3.6.5.4]
  ftsY (M2919_03575): fused signal recognition particle receptor [K03110]
  yajC (M2919_04875): preprotein translocase subunit YajC [K03210]

Name of this pathway: Bacterial secretion system - Vagococcus lutrae
KEGG pathway vlu03070
Class: Environmental Information Processing > Membrane transport
